Purine metabolism in Enterobacter quasimori
Subsystem of 2838947.3 (emmamglass/ProbioticsAndWomensHealth), a genome-scale metabolic model of Enterobacter quasimori. It holds 96 reactions and 133 genes.
The model file names no subsystems; reactions are grouped by the subsystem or pathway that their identifiers have in BiGG, VMH, KEGG or MetaCyc, so a group may be only a fragment of its pathway.
Identifiers like ebg:FAI37_10560 are KEGG genes, often of other species, which seem to stand in for this genome's matching genes.

reaction | equation | compartment | EC | gene rule | PMID
XTP pyrophosphohydrolase | XTP + H2O → XMP + PPi + 2 H+ | cytosol | 3.6.1.-, 3.6.1.19, 3.6.1.66 | ebg:FAI37_10560 or cst:CLOST_0588 | -
Xanthosine 5'-Phosphate Phosphohydrolase | H2O + XMP → Xanthosine + Phosphate | cytosol | 3.1.3.5 | ecli:ECNIH5_16915 or eas:Entas_4095 or esh:C1N69_05235 or eau:DI57_15410 or hao:PCC7418_0077 or bih:BIP78_1623 or nmk:CHR53_23625 | -
RXN0-363 | H2O + Xanthosine ⇌ XAN + D-Ribose | cytosol | 3.2.2.1, 3.2.2.8 | maru:FIU81_09755 | -
Xanthosine:Orthophosphate Ribosyltransferase | XAN + Ribose 1-phosphate → Phosphate + Xanthosine | cytosol | 2.4.2.-, 2.4.2.1 | lef:LJPFL01_0583 or apv:Apar_0977 or eas:Entas_0590 or eau:DI57_13905 | -
Xmp:Pyrophosphate Phosphoribosyltransferase | PRPP + XAN → PPi + H+ + XMP | cytosol | 2.4.2.22, 2.4.2.8 | enc:ECL_00930 or eau:DI57_14220 | -
Gmp Synthetase | ATP + NH3 + XMP → PPi + AMP + 3 H+ + GMP | cytosol | 6.3.4.1, 6.3.5.2 | ern:BFV67_16275 | -
5'-AMP nucleotidase | H2O + GMP ⇌ Guanosine + Phosphate | cytosol | 3.1.3.5 | ecli:ECNIH5_16915 or eas:Entas_4095 or esh:C1N69_05235 or eau:DI57_15410 or hao:PCC7418_0077 or bih:BIP78_1623 or nmk:CHR53_23625 | -
Guanosine ribohydrolase | H2O + Guanosine ⇌ Guanine + beta-D-Ribofuranose | cytosol | 3.2.2.1 | maru:FIU81_09755 | -
Diphosphate 5-Phospho-Alpha-D-Ribosyltransferase | Guanine + PRPP → PPi + H+ + GMP | cytosol | 2.4.2.22, 2.4.2.7, 2.4.2.8 | lei:C2U54_10170 or enc:ECL_00930 or syf:Synpcc7942_2454 or eau:DI57_14220 | -
Guanylate Kinase | ATP + H+ + GMP ⇌ ADP + GDP | cytosol | 2.7.4.8 | eau:DI57_18010 | -
Inosine-5'-Phosphate:Nadp+ Oxidoreductase (Aminating) | NADPH + 2 H+ + GMP → NADP + NH3 + IMP | cytosol | 1.6.6.8, 1.7.1.7 | ecli:ECNIH5_03735 | -
5'-AMP nucleotidase | H2O + IMP ⇌ Inosine + Phosphate | cytosol | 3.1.3.5, 3.1.3.99 | ecli:ECNIH5_16915 or eas:Entas_4095 or esh:C1N69_05235 or eau:DI57_15410 or hao:PCC7418_0077 or bih:BIP78_1623 or nmk:CHR53_23625 | -
Inosinase | H2O + Inosine ⇌ HYXN + beta-D-Ribofuranose | cytosol | 3.2.2.1, 3.2.2.2 | maru:FIU81_09755 | -
Hypoxanthine Phosphoribosyltransferase | PRPP + HYXN → PPi + H+ + IMP | cytosol | 2.4.2.8 | enc:ECL_00930 | -
ADENYLOSUCCINATE-SYNTHASE-RXN | GTP + L-Aspartate + IMP → Adenylosuccinate + Phosphate + GDP + 2 H+ | cytosol | 6.3.4.4 | enc:ECL_00575 | -
6-N-(1,2-dicarboxyethyl)AMP AMP-lyase | Adenylosuccinate ⇌ AMP + Fumarate | cytosol | 4.3.2.2 | lni:CWR52_03420 or psts:E05_36400 | -
6-N-(1,2-Dicarboxyethyl)Amp Amp-Lyase | SAICAR ⇌ Fumarate + AICAR | cytosol | 4.3.2.2 | lni:CWR52_03420 or psts:E05_36400 | -
10-Formyltetrahydrofolate:5'-phosphoribosyl-5-amino-4- | 10-Formyltetrahydrofolate + AICAR ⇌ FAICAR + Tetrahydrofolate | cytosol | 2.1.2.3 | eau:DI57_17380 | -
Phosphoribosylglycinamide Formyltransferase | 10-Formyltetrahydrofolate + GAR ⇌ H+ + Tetrahydrofolate + N-Formyl-GAR | cytosol | 2.1.2.2 | lni:CWR52_21545 or eau:DI57_02950 | -
Phosphoribosylformylglycinamidine Synthase | N-Formyl-GAR + H2O + ATP + L-Glutamine → 5'-Phosphoribosylformylglycinamidine + ADP + Phosphate + L-Glutamate + H+ | cytosol | 6.3.5.3 | eau:DI57_02610 or hco:LOKO_01542 | -
Phosphoribosylformylglycinamidine Cyclo-Ligase | ATP + 5'-Phosphoribosylformylglycinamidine ⇌ AIR + ADP + Phosphate + H+ | cytosol | 6.3.3.1 | enx:NI40_016290 | -
5-Amino-1-(5-Phospho-D-Ribosyl)Imidazole:Carbon-Dioxide Ligase (Adp-Forming) | ATP + H2CO3 + AIR → 5-phosphoribosyl-5-carboxyaminoimidazole + ADP + Phosphate + 2 H+ | cytosol | 6.3.4.18 | enx:NI40_005010 | -
IMP 1,2-hydrolase (decyclizing) | FAICAR → H2O + IMP | cytosol | 2.1.2.3, 3.5.4.10 | eau:DI57_17380 | -
IMP dehydrogenase | H2O + NAD + IMP ⇌ NADH + H+ + XMP | cytosol | 1.1.1.205 | fla:SY85_08325 or cag:Cagg_3391 or ern:BFV67_16280 | -
GMP synthase | H2O + ATP + L-Glutamine + XMP → PPi + AMP + L-Glutamate + 3 H+ + GMP | cytosol | 6.3.5.2 | ern:BFV67_16275 | -
ATP:guanosine 5'-phosphotransferase | ATP + Guanosine ⇌ ADP + H+ + GMP | cytosol | 2.7.1.73 | lni:CWR52_06975 | -
Inosine Kinase | ATP + Inosine ⇌ ADP + H+ + IMP | cytosol | 2.7.1.73 | lni:CWR52_06975 | -
Inosine:Phosphate Alpha-D-Ribosyltransferase | HYXN + Ribose 1-phosphate → Phosphate + Inosine | cytosol | 2.4.2.1, 2.4.2.15 | apv:Apar_0977 or eas:Entas_0590 or eau:DI57_13905 | -
Adenosine Deaminase | H2O + H+ + Adenosine ⇌ NH3 + Inosine | cytosol | 3.5.4.4 | enx:NI40_009785 | -
Deoxyinosine:orthophosphate ribosyltransferase | HYXN + deoxyribose-1-phosphate → Deoxyinosine + Phosphate | cytosol | 2.4.2.1, 2.4.2.4 | apv:Apar_0977 or eas:Entas_0590 | -
Deoxyadenosine Aminohydrolase | H2O + H+ + Deoxyadenosine ⇌ NH3 + Deoxyinosine | cytosol | 3.5.4.4 | enx:NI40_009785 | -
Adenine aminohydrolase | H2O + H+ + Adenine ⇌ NH3 + HYXN | cytosol | 3.5.4.2 | acin:CBP34_04590 or enl:A3UG_15400 | -
N-Ribosyladenine Ribohydrolase | H2O + Adenosine ⇌ Adenine + beta-D-Ribofuranose | cytosol | 3.2.2.1, 3.2.2.7 | maru:FIU81_09755 | -
ADENPRIBOSYLTRAN-RXN | PRPP + Adenine → PPi + AMP + H+ | cytosol | 2.4.2.7, 2.4.2.8 | lei:C2U54_10170 or enc:ECL_00930 or syf:Synpcc7942_2454 | -
Amp Phosphoribohydrolase | H2O + AMP ⇌ alpha-D-Ribose 5-phosphate + Adenine | cytosol | 3.2.2.4 | eclo:ENC_41600 or ecle:ECNIH2_18330 | -
Purine Nucleoside Phosphorylase | Phosphate + Adenosine ⇌ Adenine + Ribose 1-phosphate | cytosol | 2.4.2.1 | apv:Apar_0977 or eas:Entas_0590 or eau:DI57_13905 | -
Deoxyadenosine:orthophosphate ribosyltransferase | Adenine + deoxyribose-1-phosphate → Phosphate + Deoxyadenosine | cytosol | 2.4.2.1 | apv:Apar_0977 or eas:Entas_0590 | -
Purine Nucleoside Phosphorylase | Guanine + Ribose 1-phosphate → Phosphate + Guanosine | cytosol | 2.4.2.1, 2.4.2.15 | apv:Apar_0977 or eas:Entas_0590 or eau:DI57_13905 | -
Deoxyguanosine:orthophosphate ribosyltransferase | Guanine + deoxyribose-1-phosphate → Phosphate + Deoxyguanosine | cytosol | 2.4.2.1, 2.4.2.4 | apv:Apar_0977 or eas:Entas_0590 | -
dGTP triphosphohydrolase | H2O + dGTP ⇌ Triphosphate + Deoxyguanosine + H+ | cytosol | 3.1.5.1 | ern:BFV67_03820 | -
Guanine Deaminase | H2O + H+ + Guanine → NH3 + XAN | cytosol | 3.5.4.3 | ern:BFV67_07590 | -
Xanthine Dehydrogenase | H2O + NAD + XAN ⇌ NADH + H+ + Urate | cytosol | 1.1.1.204, 1.17.1.4 | - | -
Urate,Nadh:Oxygen Oxidoreductase (5-Hydroxyisourate Forming) | Urate + NADH + O2 + H+ → 5-Hydroxyisourate + H2O + NAD | cytosol | 1.14.13.113 | kgy:EHF36_08190 or ebg:FAI37_21585 | -
Hydroxyisourate Hydrolase | H2O + 5-Hydroxyisourate ⇌ 5-Hydroxy-2-oxo-4-ureido-2,5-dihydro-1H-imidazole-5-carboxylate + H+ | cytosol | 3.5.2.17 | cie:AN232_26655 or enx:NI40_007490 | -
Allantoin Synthetase | H+ + 5-Hydroxy-2-oxo-4-ureido-2,5-dihydro-1H-imidazole-5-carboxylate → CO2 + Allantoin | cytosol | 4.1.1.- | enx:NI40_007485 | -
(S)(+)-Allantoin racemase | Allantoin ⇌ (R)-Allantoin | cytosol | 5.1.99.3 | ecls:LI67_009080 | -
GTP diphosphohydrolase (diphosphate-forming) | GTP + H2O → PPi + 2 H+ + GMP | cytosol | 3.6.1.19, 3.6.1.8 | ebg:FAI37_10560 or cst:CLOST_0588 or ebg:FAI37_11270 | -
2'-Deoxyguanosine 5'-diphosphate:oxidized-thioredoxin | GDP + trdrd ⇌ dGDP + H2O + trdox | cytosol | 1.17.4.1 | lni:CWR52_19705 or enc:ECL_04015 or enc:ECL_03526 or mthn:4412656_03530 or eclz:LI64_16290 or jpo:G7058_09485 | -
Dgmp Phosphotransferase | ATP + H+ + dGMP ⇌ ADP + dGDP | cytosol | 2.7.4.12, 2.7.4.8 | eau:DI57_18010 | -
dATP:pyruvate O2-phosphotransferase | Phosphoenolpyruvate + H+ + dGDP ⇌ Pyruvate + dGTP | cytosol | 2.7.1.40 | ecln:ECNIH4_13235 or ebg:FAI37_15545 | -
GTP:pyruvate 2-O-phosphotransferase | GDP + Phosphoenolpyruvate + H+ ⇌ Pyruvate + GTP | cytosol | 2.7.1.40 | ecln:ECNIH4_13235 or ebg:FAI37_15545 | -
dATP:pyruvate 2-O-phosphotransferase | Phosphoenolpyruvate + H+ + dADP ⇌ dATP + Pyruvate | cytosol | 2.7.1.40 | ecln:ECNIH4_13235 or ebg:FAI37_15545 | -
Dadp Phosphotransferase | ATP + dADP ⇌ ADP + dATP | cytosol | 2.7.4.6 | enc:ECL_03860 | -
2'-Deoxyguanosine 5'-triphosphate diphosphohydrolase | dGTP + H2O → dGMP + PPi + 2 H+ | cytosol | 3.6.1.-, 3.6.1.19 | ebg:FAI37_10560 or cst:CLOST_0588 | -
2'-Deoxyguanosine 5'-monophosphate phosphohydrolase | H2O + dGMP → Deoxyguanosine + Phosphate | cytosol | 3.1.3.5 | ecli:ECNIH5_16915 or enl:A3UG_16060 or eas:Entas_4095 or esh:C1N69_05235 or eau:DI57_15410 or hao:PCC7418_0077 or bih:BIP78_1623 or nmk:CHR53_23625 | -
Dgdp Phosphotransferase | ATP + dGDP ⇌ ADP + dGTP | cytosol | 2.7.4.6 | enc:ECL_03860 | -
2'-Deoxyadenosine 5'-diphosphate:oxidized-thioredoxin | ADP + trdrd ⇌ dADP + H2O + trdox | cytosol | 1.17.4.1 | lni:CWR52_19705 or enc:ECL_04015 or enc:ECL_03526 or mthn:4412656_03530 or eclz:LI64_16290 or jpo:G7058_09485 | -
Atp:Damp Phosphotransferase | ATP + H+ + dAMP ⇌ ADP + dADP | cytosol | 2.7.4.11, 2.7.4.3 | enc:ECL_01245 | -
Adenylate Cyclase, Nucleus | ATP → cAMP + PPi + H+ | cytosol | 4.6.1.1 | pser:ABRG53_0221 or ter:Tery_3412 or sulr:B649_05835 or rga:RGR602_PC00371 or rpon:G3256_12385 or scu:SCE1572_30115 or len:LEP3755_10520 or pser:ABRG53_f005 or fri:FraEuI1c_6737 or lep:Lepto7376_4199 or arp:NIES39_E02730 or rpon:G3256_03585 or mmes:MMSR116_21660 or oac:Oscil6304_5106 or rhl:LPU83_pLPU83d0820 or dpr:Despr_0723 or pagh:NIES204_15060 or bof:FQV39_14950 or aba:Acid345_2395 or hau:Haur_2161 or lpn:lpg1490 or ebg:FAI37_07665 | -
Adenosine 3',5'-Phosphate 5'-Nucleotidohydrolase, Nucleus | H2O + cAMP → AMP + H+ | cytosol | 3.1.4.17, 3.1.4.53 | eio:H9L01_08020 or eclg:EC036_37550 | -
Guanylate Cyclase, Nucleus | GTP → cGMP + PPi + H+ | cytosol | 4.6.1.1, 4.6.1.2 | pser:ABRG53_0221 or ter:Tery_3412 or sulr:B649_05835 or rga:RGR602_PC00371 or rpon:G3256_12385 or scu:SCE1572_30115 or len:LEP3755_10520 or pser:ABRG53_f005 or fri:FraEuI1c_6737 or lep:Lepto7376_4199 or arp:NIES39_E02730 or rpon:G3256_03585 or mmes:MMSR116_21660 or oac:Oscil6304_5106 or rhl:LPU83_pLPU83d0820 or dpr:Despr_0723 or pagh:NIES204_15060 or bof:FQV39_14950 or aba:Acid345_2395 or hau:Haur_2161 or lpn:lpg1490 or ebg:FAI37_07665 | -
5'-Nucleotidase | H2O + AMP → Adenosine + Phosphate | cytosol | 3.1.3.5 | ecli:ECNIH5_16915 or eas:Entas_4095 or esh:C1N69_05235 or eau:DI57_15410 or hao:PCC7418_0077 or bih:BIP78_1623 or nmk:CHR53_23625 | -
2'-Deoxyadenosine 5'-monophosphate phosphohydrolase | dAMP + H2O → Deoxyadenosine + Phosphate | cytosol | 3.1.3.5 | ecli:ECNIH5_16915 or enl:A3UG_16060 or eas:Entas_4095 or esh:C1N69_05235 or eau:DI57_15410 or hao:PCC7418_0077 or bih:BIP78_1623 or nmk:CHR53_23625 | -
1-(5'-Phosphoribosyl)-5-Amino-4-Imidazolecarboxamide:Pyrophosphate Phosphoribosyltransferase | 5-Amino-4-imidazolecarboxyamide + PRPP → AICAR + PPi + H+ | cytosol | 2.4.2.7 | lei:C2U54_10170 or syf:Synpcc7942_2454 | -
Phosphoribosylaminoimidazole-Succinocarboxamide Synthetase | 5'-Phosphoribosyl-4-carboxy-5-aminoimidazole + ATP + L-Aspartate → SAICAR + ADP + Phosphate + 2 H+ | cytosol | 6.3.2.6 | eau:DI57_03035 | -
APS:ATP adenylyltransferase | APS + ATP → Sulfate + AppppA + H+ | cytosol | 2.7.7.53 | mets:DK389_12320 or suli:C1J05_04215 | -
P1,P4-Bis(5'-Adenosyl)-Tetraphosphate Adenylohydrolase | H2O + AppppA ⇌ ATP + AMP + H+ | cytosol | 3.6.1.17, 3.6.1.61 | mhd:Marky_0630 | -
Bis(5'-Nucleosyl)-Tetraphosphatase (Symmetrical) | H2O + AppppA ⇌ 2 ADP | cytosol | 3.6.1.41 | enx:NI40_003320 or pseo:OM33_06185 | -
ADP:ATP adenylyltransferase | ATP + ADP → Phosphate + H+ + AppppA | cytosol | 2.7.7.53 | mets:DK389_12320 or suli:C1J05_04215 | -
Adenylokinase | ATP + AMP + H+ ⇌ 2 ADP | cytosol | 2.7.4.3 | enc:ECL_01245 | -
Adp-Ribose Pyrophosphatase | ADPribose + H2O → AMP + 2 H+ + ribose-5-phosphate | cytosol | 3.6.1.-, 3.6.1.13, 3.6.1.21 | enx:NI40_018925 or rle:RL1593 or ape:APE_2080.1 or ecln:ECNIH4_01915 | -
Carbamoyl-phosphate:oxamate carbamoyltransferase | Oxamate + Carbamoylphosphate ⇌ Oxalurate + Phosphate | cytosol | 2.1.3.5 | eau:DI57_10825 | -
Gtp Diphosphokinase | ATP + GTP ⇌ AMP + 2 H+ + Guanosine 5'-triphosphate,3'-diphosphate | cytosol | 2.7.6.5 | lai:LAC30SC_07970 or ebg:FAI37_11265 or eau:DI57_18020 | -
Guanosine-5'-Triphosphate,3'-Diphosphate Pyrophosphatase | Guanosine 5'-triphosphate,3'-diphosphate + H2O → Guanosine 3',5'-bis(diphosphate) + Phosphate + H+ | cytosol | 3.6.1.11, 3.6.1.40 | eau:DI57_02940 or tid:Thein_0147 or ecli:ECNIH5_00965 or cthi:THC_1650 | -
Guanosine-3',5'-bis(diphosphate) 3'-pyrophosphohydrolase | H2O + Guanosine 3',5'-bis(diphosphate) → PPi + GDP | cytosol | 3.1.7.2 | eau:DI57_18020 | -
Allantoinase | (S)-(+)-allantoin + H2O → Allantoate + H+ | cytosol | 3.5.2.5 | ecls:LI67_009085 | -
Allantoate deiminase | H2O + 2 H+ + Allantoate ⇌ CO2 + NH3 + Ureidoglycine | cytosol | 3.5.3.9 | lni:CWR52_04210 | -
Ureidoglycine Aminohydrolase | Ureidoglycine + H2O → Ureidoglycolate + NH3 | cytosol | 3.5.3.-, 3.5.3.26 | mars:A8C75_11275 | -
ATP:IDP phosphotransferase | ATP + IDP ⇌ ADP + ITP | cytosol | 2.7.4.6 | enc:ECL_03860 | -
Inosine 5'-triphosphate pyrophosphohydrolase | ITP + H2O → IMP + PPi + 2 H+ | cytosol | 3.6.1.-, 3.6.1.19, 3.6.1.8 | ebg:FAI37_10560 or cst:CLOST_0588 or ebg:FAI37_11270 | -
ATP:ADP phosphatransferase | → | several | - | enc:ECL_03860 | - Closed in the default model.
Gdp Phosphotransferase | ATP + GDP ⇌ ADP + GTP | cytosol | 2.7.4.6 | enc:ECL_03860 | -
Atp:Didp Phosphotransferase | dIDP + ATP ⇌ dITP + ADP | cytosol | 2.7.4.6 | enc:ECL_03860 | -
2'-Deoxyinosine-5'-triphosphate pyrophosphohydrolase | dITP + H2O → dIMP + PPi + 2 H+ | cytosol | 3.6.1.-, 3.6.1.19 | ebg:FAI37_10560 or cst:CLOST_0588 | -
Sulfate Adenylyltransferase | PPi + APS → ATP + Sulfate | cytosol | 2.7.7.4 | bju:BJ6T_83700 or maqu:Maq22A_c18930 or mtea:DK419_27425 or rpe:RPE_1761 or enx:NI40_017640 or ksc:CD178_02331 or rop:ROP_09870 or sno:Snov_3279 or wsu:WS1008 or actp:B6G06_02445 or fpla:A4U99_03100 or lni:CWR52_17225 | -
Adenylylsulfate Kinase | ATP + APS ⇌ ADP + 3-phosphoadenylylsulfate + H+ | cytosol | 2.7.1.25 | bju:BJ6T_83700 or rpe:RPE_1761 or ksc:CD178_02331 or echg:FY206_19540 or rop:ROP_09870 or sno:Snov_3279 or fpla:A4U99_03100 | -
Glutamine Ribosylpyrophosphate 5-Phosphate Amidotransferase | H2O + L-Glutamine + PRPP → PPi + L-Glutamate + H+ + 5-Phosphoribosylamine | cytosol | 2.4.2.14 | ecln:ECNIH4_07010 | -
Phosphoribosylglycinamide Synthetase | 5-Phosphoribosylamine + ATP + Glycine → GAR + ADP + Phosphate + H+ | cytosol | 6.3.4.13 | eau:DI57_17385 | -
ATP:carbamate phosphotransferase | ADP + 2 H+ + Carbamoylphosphate → ATP + CO2 + NH3 | cytosol | 2.7.2.2 | lni:CWR52_09725 or lni:CWR52_17745 | -
3.6.4.9-RXN | H2O + ATP → ADP + Phosphate + H+ | cytosol | 3.6.1.15, 3.6.1.3, 3.6.1.5 | eas:Entas_0994 or gms:SOIL9_02260 or ppac:PAP_08700 or gps:C427_1952 or rmg:Rhom172_2467 or egv:EGCR1_09505 or cmq:B840_02390 or ebg:FAI37_11270 or saf:SULAZ_1426 or nwr:E3U44_12035 | -
5-carboxyamino-1-(5-phospho-D-ribosyl)imidazole carboxymutase | 5'-Phosphoribosyl-4-carboxy-5-aminoimidazole → 5-phosphoribosyl-5-carboxyaminoimidazole + H+ | cytosol | 5.4.99.18 | ecly:LI62_05790 | -
2',3'-Cyclic GMP 3'-nucleotidohydrolase | 2',3'-Cyclic GMP + H2O ⇌ Gp + H+ | cytosol | 3.1.4.16 | ern:BFV67_02240 or hao:PCC7418_0077 or nmk:CHR53_23625 | -
3'-nucleotidase (GMP) | H2O + Gp → Phosphate + Guanosine | cytosol | 3.1.3.6 | ern:BFV67_02240 or hao:PCC7418_0077 or nmk:CHR53_23625 | -
2',3'-Cyclic AMP 3'-nucleotidohydrolase | 2',3'-Cyclic AMP + H2O ⇌ 3'-AMP + H+ | cytosol | 3.1.4.16 | ern:BFV67_02240 or hao:PCC7418_0077 or nmk:CHR53_23625 | -
3'-Adenosine monophosphate phosphohydrolase | H2O + 3'-AMP → Phosphate + Adenosine | cytosol | 3.1.3.6 | ern:BFV67_02240 or hao:PCC7418_0077 or nmk:CHR53_23625 | -
ATP Pyrophosphatase | H2O + ATP → PPi + AMP + 2 H+ | cytosol | 3.6.1.8 | ebg:FAI37_11270 | -

Genes: ebg:FAI37_10560, cst:CLOST_0588, ebg:FAI37_11270, eau:DI57_02940, tid:Thein_0147, ecli:ECNIH5_00965, cthi:THC_1650, lni:CWR52_19705, enc:ECL_04015, enc:ECL_03526, mthn:4412656_03530, eclz:LI64_16290, jpo:G7058_09485, pser:ABRG53_0221, ter:Tery_3412, sulr:B649_05835, rga:RGR602_PC00371, rpon:G3256_12385, scu:SCE1572_30115, len:LEP3755_10520, pser:ABRG53_f005, fri:FraEuI1c_6737, lep:Lepto7376_4199, arp:NIES39_E02730, rpon:G3256_03585, mmes:MMSR116_21660, oac:Oscil6304_5106, rhl:LPU83_pLPU83d0820, dpr:Despr_0723, pagh:NIES204_15060, bof:FQV39_14950, aba:Acid345_2395, hau:Haur_2161, lpn:lpg1490, ebg:FAI37_07665, ecli:ECNIH5_16915, eas:Entas_4095, esh:C1N69_05235, eau:DI57_15410, hao:PCC7418_0077, bih:BIP78_1623, nmk:CHR53_23625, enl:A3UG_16060, eau:DI57_18010, lei:C2U54_10170, enc:ECL_00930, syf:Synpcc7942_2454, eau:DI57_14220, eau:DI57_03035, mets:DK389_12320, suli:C1J05_04215, enc:ECL_01245, enx:NI40_018925, rle:RL1593, ape:APE_2080.1, ecln:ECNIH4_01915, kgy:EHF36_08190, ebg:FAI37_21585, ecln:ECNIH4_13235, ebg:FAI37_15545, eau:DI57_10825, lai:LAC30SC_07970, ebg:FAI37_11265, eau:DI57_18020, ecls:LI67_009085, enc:ECL_03860, bju:BJ6T_83700, maqu:Maq22A_c18930, mtea:DK419_27425, rpe:RPE_1761, enx:NI40_017640, ksc:CD178_02331, rop:ROP_09870, sno:Snov_3279, wsu:WS1008, actp:B6G06_02445, fpla:A4U99_03100, lni:CWR52_17225, echg:FY206_19540, eau:DI57_17385, eau:DI57_17380, ern:BFV67_16275, ecln:ECNIH4_07010, lni:CWR52_09725, lni:CWR52_17745, maru:FIU81_09755, eas:Entas_0994, gms:SOIL9_02260, ppac:PAP_08700, gps:C427_1952, rmg:Rhom172_2467, egv:EGCR1_09505, cmq:B840_02390, saf:SULAZ_1426, nwr:E3U44_12035, cie:AN232_26655, enx:NI40_007490, eau:DI57_02610, hco:LOKO_01542, ecly:LI62_05790, ern:BFV67_03820, enc:ECL_00575, lef:LJPFL01_0583, apv:Apar_0977, eas:Entas_0590, eau:DI57_13905, ecls:LI67_009080, mars:A8C75_11275, enx:NI40_016290, lni:CWR52_03420, psts:E05_36400, eclo:ENC_41600, ecle:ECNIH2_18330, eio:H9L01_08020, eclg:EC036_37550, mhd:Marky_0630, lni:CWR52_21545, eau:DI57_02950, ecli:ECNIH5_03735, enx:NI40_009785, fla:SY85_08325, cag:Cagg_3391, ern:BFV67_16280, acin:CBP34_04590, enl:A3UG_15400, ern:BFV67_07590, lni:CWR52_06975, enx:NI40_003320, pseo:OM33_06185, ern:BFV67_02240, enx:NI40_007485, enx:NI40_005010, lni:CWR52_04210